Organism: Elaeis guineensis
Source: MapMan bin assignment (PLAZA 5.0)

Genes assigned to this bin (4):
p5.00_sc00035_p0160, p5.00_sc00002_p0213, p5.00_sc00009_p0106, p5.00_sc00007_p0279

MapMan bin: RNA biosynthesis > DNA-dependent RNA polymerase (Pol) complexes > Pol I-V shared regulatory components > subunit 9
Identifier: 15.1.6.7
Parent bin: RNA biosynthesis > DNA-dependent RNA polymerase (Pol) complexes > Pol I-V shared regulatory components
